One subsystem of AGORA2 Erysipelatoclostridium ramosum ERR2221231, a genome-scale metabolic model of Erysipelatoclostridium ramosum ERR2221231, version 2.01: 3 reactions and 8 genes.

- NAD+ + Prephenate → 3-(4-hydroxyphenyl)pyruvate + CO2 + NADH in the cytosol. prephenate dehydrogenase (EC 1.3.1.12), encoded by ERR2221231.contigs.RAST.CDS.920. MetaNetX MNXR4402.
- 2-Oxoglutarate + L-tyrosine ⇌ 3-(4-hydroxyphenyl)pyruvate + L-glutamate in the cytosol. Tyrosine Transaminase (EC 2.6.1.1, 2.6.1.5, 2.6.1.57, 2.6.1.9), encoded by (ERR2221231.contigs.RAST.CDS.1613 or ERR2221231.contigs.RAST.CDS.2732 or ERR2221231.contigs.RAST.CDS.1146 or ERR2221231.contigs.RAST.CDS.2148 or ERR2221231.contigs.RAST.CDS.1361 or ERR2221231.contigs.RAST.CDS.1804) or (ERR2221231.contigs.RAST.CDS.2413 and unknown gene). KEGG R00734; MetaNetX MNXR105000.
- NADP+ + Prephenate → 3-(4-hydroxyphenyl)pyruvate + CO2 + NADPH in the cytosol. PrephenateNADP+ oxidoreductase(decarboxylating) (EC 1.3.1.13), encoded by ERR2221231.contigs.RAST.CDS.920. MetaNetX MNXR4403.

Subsystem: Tyrosine metabolism